Organism: Rattus norvegicus (translated from human by orthology)

Regulation collected from pathway and interaction resources:
1. Binding partners, no direction known: LOC120100841 [HPRD, SPIKE; PMID 16169070]; Rabif [HPRD, SPIKE; PMID 16169070]

Target: Kyat3
Identifier: A0A8I5ZUT0